Estrogen biosynthesis in Cercocebus atys

Class: Steroid biosynthesis. Proteins placed by automatic annotation (unreviewed entries).

Member: 17beta-estradiol 17-dehydrogenase (EC 1.1.1.62). Genes: ENSCATG00000029899.1 (A0A2K5LEF1)
  17beta-estradiol + NADP(+) = estrone + NADPH + H(+) [RHEA:24616]
  17beta-estradiol + NAD(+) = estrone + NADH + H(+) [RHEA:24612]
